Organism: Streptomyces benahoarensis. Proteins placed by automatic annotation (unreviewed entries).

Other members. Genes: FNZ23_10015 (A0A553ZLR0)

Pathway: L-ascorbate biosynthesis (cofactor biosynthesis) in Streptomyces benahoarensis.
